Insulin signaling
Bos taurus pathway, WikiPathways WP481
This pathway was inferred from Homo sapiens pathway WP481.gpml (WP481_r142104) with a 96.0% conversion rate.
Classified as: insulin signaling pathway

Insulin signaling influences energy metabolism as well as growth. The presence of insulin signals the fed state, and this signal is passed via the AKT branch, which leads to the uptake of glucose from the blood. Other branches of the signal cascade lead to cell growth and differentiation.

Proteins on this pathway have targeted assays available via the CPTAC Assay Portal

How the pathway is wired (the order is not curated; it follows the arrows of the diagram):
1. IGF1R -> Insulin receptor substrates (SHC3, IRS1, IRS2, SHC1, IRS4, SHC2, GAB1)
2. Insulin receptor substrates (SHC3, IRS1, IRS2, SHC1, IRS4, SHC2, GAB1) -> Ras-MAPK signaling (RAC1, GRB2, SOS1, RAC2, RRAD, GRB14, SOS2 (L2HGDH), RAF1, HRAS, GRB10)
3. Insulin receptor substrates (SHC3, IRS1, IRS2, SHC1, IRS4, SHC2, GAB1) -> IRS1:PIK3CA complex
4. Ras-MAPK signaling (RAC1, GRB2, SOS1, RAC2, RRAD, GRB14, SOS2 (L2HGDH), RAF1, HRAS, GRB10) -> MEK/MAP kinases (MINK1, MAP4K4, MAP3K2, MAPK12, MAP3K5, MAPK10, MAP3K3, MAP4K1, MAPK3, MAP2K7, MAPK13, MAP3K1, MAP4K3, MAP2K6, MAP3K8, MAP3K12, MAP2K4, MAPK7, MAPK14, MAP3K11, MAP3K7, MAPK11, MAPK9, MAPK6, MAP3K13, MAP2K3, MAPK4, MAP4K2, MAP2K5, MAP3K10, MAPK1, MAP2K1, MAP3K6, MAP3K4, MAP3K9, MAP4K5, MAP2K2, MAPK8, MAP3K14)
5. MEK/MAP kinases (MINK1, MAP4K4, MAP3K2, MAPK12, MAP3K5, MAPK10, MAP3K3, MAP4K1, MAPK3, MAP2K7, MAPK13, MAP3K1, MAP4K3, MAP2K6, MAP3K8, MAP3K12, MAP2K4, MAPK7, MAPK14, MAP3K11, MAP3K7, MAPK11, MAPK9, MAPK6, MAP3K13, MAP2K3, MAPK4, MAP4K2, MAP2K5, MAP3K10, MAPK1, MAP2K1, MAP3K6, MAP3K4, MAP3K9, MAP4K5, MAP2K2, MAPK8, MAP3K14) -> Cell growth differentiation
6. MEK/MAP kinases (MINK1, MAP4K4, MAP3K2, MAPK12, MAP3K5, MAPK10, MAP3K3, MAP4K1, MAPK3, MAP2K7, MAPK13, MAP3K1, MAP4K3, MAP2K6, MAP3K8, MAP3K12, MAP2K4, MAPK7, MAPK14, MAP3K11, MAP3K7, MAPK11, MAPK9, MAPK6, MAP3K13, MAP2K3, MAPK4, MAP4K2, MAP2K5, MAP3K10, MAPK1, MAP2K1, MAP3K6, MAP3K4, MAP3K9, MAP4K5, MAP2K2, MAPK8, MAP3K14) -> p90 Rsk kinases (RPS6KA4, RPS6KA3, RPS6KA6, RPS6KA5, RPS6KA1, RPS6KA2)
7. IRS1:PIK3CA complex -> PDK/Akt signaling (GSK3B, AKT2, AKT1, SGK3, SGK1, GSK3A, PDPK1, SGK2)
8. PDK/Akt signaling (GSK3B, AKT2, AKT1, SGK3, SGK1, GSK3A, PDPK1, SGK2) -| Tor signaling (TSC2, TSC1)
9. PDK/Akt signaling (GSK3B, AKT2, AKT1, SGK3, SGK1, GSK3A, PDPK1, SGK2) -> Vesicular trafficking (STXBP2, CYTH3, KIF5B, EHD2, ARF6, RAB4A, CAP1, STXBP1, CRK, STXBP4, TBC1D4, SH2B2, EHD1, ARHGAP33, STX4, SNAP25, RHOQ, SNAP23, CBLB, STXBP3, CBL, FLOT2, CBLC, MYO1C, RHOJ, SORBS1, ARF1, RAPGEF1, VAMP2, FLOT1, KIF3A)
10. PDK/Akt signaling (GSK3B, AKT2, AKT1, SGK3, SGK1, GSK3A, PDPK1, SGK2) -> Transcriptional regulators & immediate early genes (SRF, ELK1, FOXO1, FOS, JUN, FOXO3, EGR1)
11. Tor signaling (TSC2, TSC1) -| RHEB
12. RHEB -> MTOR
13. MTOR -| Insulin receptor substrates (SHC3, IRS1, IRS2, SHC1, IRS4, SHC2, GAB1)
14. MTOR -> p70 S6 kinases (RPS6KB2, RPS6KB1)
15. MTOR -> Translation regulation (EIF4EBP1, EIF4E)
16. Vesicular trafficking (STXBP2, CYTH3, KIF5B, EHD2, ARF6, RAB4A, CAP1, STXBP1, CRK, STXBP4, TBC1D4, SH2B2, EHD1, ARHGAP33, STX4, SNAP25, RHOQ, SNAP23, CBLB, STXBP3, CBL, FLOT2, CBLC, MYO1C, RHOJ, SORBS1, ARF1, RAPGEF1, VAMP2, FLOT1, KIF3A) -> SLC2A4
17. PI 3-kinase isoforms (PIK3CD, PIK3C3, PIK3R3, PIK3R1, PIK3C2G, PIK3R2, PIK3CG, PIK3CB, PIK3R4, PIK3C2A, PIK3CA) -> IRS1:PIK3CA complex
18. PTP -> INSR
19. INSR -> Insulin receptor substrates (SHC3, IRS1, IRS2, SHC1, IRS4, SHC2, GAB1)

Also drawn, without a connecting line: Metabolic regulation (GYG1, PFKM, GYS1, PFKL, GYS2, PPP1R3A, LIPE); Modulators of insulin action (PTPRF, IKBKB, SOCS3, PRKCH, PRKCD, PTEN, TRIB3, XBP1, PRKCB, ENPP1, PRKCZ, PRKCQ, PRKAA2, PTPN1, MAPK8, INPPL1, INPP4A, PTPN11, SOCS1, PRKCI, PRKAA1, PRKCA); SLC2A1

Members (159): STXBP2, PIK3CD, PIK3C3, CYTH3, PTPRF, RAC1, GSK3B, MINK1, GRB2, SHC3, IRS1, SLC2A1, RPS6KA4, IKBKB, MAP4K4, SOCS3, PRKCH, KIF5B, EHD2, ARF6, GYG1, AKT2, SRF, MAP3K2, RAB4A, PRKCD, AKT1, CAP1, RHEB, PFKM, STXBP1, PIK3R3, MAPK12, PIK3R1, MAP3K5, IRS2, PIK3C2G, PIK3R2, MAPK10, MAP3K3, MAP4K1, MAPK3, RPS6KA3, PTEN, ELK1, SHC1, CRK, TRIB3, STXBP4, RPS6KA6, INSR, XBP1, FOXO1, EIF4EBP1, TBC1D4, PRKCB, MAP2K7, RPS6KB2, SOS1, RAC2, FOS, PIK3CG, RRAD, PIK3CA, IRS4, SGK3, SH2B2, MAPK13, GYS1, TSC2, PIK3CB, EHD1, MAP3K1, MAP4K3, ENPP1, MAP2K6, ARHGAP33, SLC2A4, MAP3K8, PFKL, TSC1, MAP3K12, RPS6KA5, STX4, IGF1R, PRKCZ, SNAP25, MAP2K4, GRB14, PRKCQ, RPS6KA1, MAPK7, RPS6KA2, MAPK14, RPS6KB1, RHOQ, MAP3K11, PRKAA2, SNAP23, PTPN1, MAPK8, INPPL1, CBLB, MAP3K7, STXBP3, INPP4A, SGK1, CBL, PIK3R4, MAPK11, MAPK9, PTPN11, GYS2, JUN, SOCS1, MAPK6, EIF4E, SHC2, FLOT2, CBLC, MYO1C, GAB1, RHOJ, GSK3A, PRKCI, PRKAA1, SORBS1, L2HGDH, MAP3K13, PPP1R3A, RAF1, ARF1, MTOR, PRKCA, LIPE, MAP2K3, MAPK4, MAP4K2, PDPK1, HRAS, RAPGEF1, FOXO3, MAP2K5, GRB10, EGR1, MAP3K10, VAMP2, PIK3C2A, MAPK1, FLOT1, MAP2K1, MAP3K6, SGK2, MAP3K4, MAP3K9, KIF3A, MAP4K5, MAP2K2, MAP3K14

Diagram labels: Glucose transport
Literature for components:
- PTP: PMID 11282018
References:
- Saltiel AR et al. (2001) Insulin signalling and the regulation of glucose and lipid metabolism. Nature. PMID 11742412
- Bevan P (2001) Insulin signalling. J Cell Sci. PMID 11282018
- Quon MJ et al. (1991) A mathematical model and computer simulation study of insulin sensitive glucose transporter regulation. J Theor Biol. PMID 1890850